Carbohydrate-active enzymes of one genome, by CAZy family (locus or protein name [GenBank protein]).
Glycoside Hydrolases (GH) in 35 proteins; GlycosylTransferases (GT) in 50 proteins; Polysaccharide Lyases (PL) in 2 proteins; Carbohydrate Esterases (CE) in 4 proteins; Auxiliary Activitys (AA) in 3 proteins; Carbohydrate-Binding Modules (CBM) in 10 proteins

GH3
  C4K24_1376 [AZD20696.1]
  C4K24_1991 [AZD21304.1]
GH13
  C4K24_2829 [AZD22132.1]
  C4K24_2837 [AZD22140.1]
  C4K24_4927 [AZD24207.1]
  C4K24_2830 [AZD22133.1]
GH15
  C4K24_4132 [AZD23426.1]
GH17
  C4K24_1709 [AZD21027.1]
GH17+GT2
  C4K24_1172 [AZD20494.1]
GH18
  C4K24_3295 [AZD22598.1]
GH18+CBM12
  C4K24_2074 [AZD21378.1]
GH19
  C4K24_1256 [AZD20578.1]
  C4K24_3458 [AZD22760.1]
GH23
  C4K24_4309 [AZD23598.1]
  C4K24_1080 [AZD20402.1]
  C4K24_1977 [AZD21290.1]
GH23+CBM50+CBM50
  C4K24_2719 [AZD22022.1]
GH39
  C4K24_5290 [AZD24562.1]
GH50
  C4K24_1308 [AZD20628.1]
GH68
  C4K24_4993 [AZD24272.1]
GH73
  C4K24_1606 [AZD20924.1]
GH77
  C4K24_2838 [AZD22141.1]
GH102
  C4K24_5760 [AZD25018.1]
GH103
  C4K24_5442 [AZD24710.1]
  C4K24_5434 [AZD24702.1]
GH186
  C4K24_0426 [AZD19758.1]
  C4K24_1120 [AZD20442.1]
GHnc
  C4K24_2969 [AZD22272.1]
  C4K24_3770 [AZD23070.1]
  C4K24_1807 [AZD21121.1]
  C4K24_5441 [AZD24709.1]
GT2
  C4K24_1035 [AZD20357.1]
  C4K24_2957 [AZD22260.1]
  C4K24_4900 [AZD24180.1]
  C4K24_5286 [AZD24558.1]
  C4K24_0427 [AZD19759.1]
  C4K24_0185 [AZD19520.1]
  C4K24_3007 [AZD22310.1]
  C4K24_2958 [AZD22261.1]
  C4K24_0491 [AZD19823.1]
  C4K24_4336 [AZD23625.1]
GT2+GT2
  C4K24_1617 [AZD20935.1]
  C4K24_1609 [AZD20927.1]
GT4
  C4K24_6173 [AZD25431.1]
  C4K24_0532 [AZD19864.1]
  C4K24_4335 [AZD23624.1]
  C4K24_5291 [AZD24563.1]
  C4K24_2961 [AZD22264.1]
  C4K24_6172 [AZD25430.1]
  C4K24_5292 [AZD24564.1]
  C4K24_4334 [AZD23623.1]
  C4K24_0958 [AZD20280.1]
  C4K24_0527 [AZD19859.1]
  C4K24_4775 [AZD24055.1]
  C4K24_6166 [AZD25424.1]
  C4K24_0521 [AZD19853.1]
  C4K24_5289 [AZD24561.1]
  C4K24_6174 [AZD25432.1]
  C4K24_6165 [AZD25423.1]
GT5
  C4K24_2840 [AZD22143.1]
GT9
  C4K24_0519 [AZD19851.1]
  C4K24_0520 [AZD19852.1]
GT19
  C4K24_1195 [AZD20517.1]
GT28
  C4K24_5043 [AZD24322.1]
GT30
  C4K24_0544 [AZD19876.1]
GT35
  C4K24_0403 [AZD19735.1]
GT51
  C4K24_0692 [AZD20022.1]
  C4K24_5824 [AZD25082.1]
  C4K24_5247 [AZD24519.1]
  C4K24_0458 [AZD19790.1]
GT73
  C4K24_5642 (fragment) [AZD24900.1]
GT83
  C4K24_3004 [AZD22307.1]
GT104
  C4K24_4287 [AZD23576.1]
GT119
  C4K24_5044 [AZD24323.1]
  C4K24_5443 [AZD24711.1]
GT121
  C4K24_0534 [AZD19866.1]
  C4K24_2960 [AZD22263.1]
GTnc
  C4K24_0530 [AZD19862.1]
  C4K24_1621 [AZD20939.1]
  C4K24_3323 [AZD22626.1]
PL5
  C4K24_1029 [AZD20351.1]
PL7
  C4K24_5748 [AZD25006.1]
CE4
  C4K24_4399 [AZD23688.1]
CE4+GH153
  C4K24_0184 [AZD19519.1]
CE9
  C4K24_1086 [AZD20408.1]
CE11
  C4K24_5037 [AZD24316.1]
AA10
  C4K24_2073 [AZD21377.1]
  C4K24_3296 [AZD22599.1]
AA10+CBM73
  C4K24_5144 [AZD24422.1]
CBM48+GH13
  C4K24_2831 [AZD22134.1]
  C4K24_2835 [AZD22138.1]
  C4K24_2839 [AZD22142.1]
CBM50
  C4K24_0315 [AZD19649.1]
  C4K24_1212 [AZD20534.1]
  C4K24_0575 [AZD19907.1]
  C4K24_0022 [AZD19363.1]

Name of this entry: Pseudomonas chlororaphis subsp. aurantiaca M12.